A KEGG organism pathway
Organism: Borrelia crocidurae (Prokaryotes > Bacteria > Spirochaetota > Borrelia)
The steps and any description are KEGG's general ones. This genome's genes are matched to them by orthology.

## Reaction sequence 1
Step 1: UMP <=> UDP. ATP + UMP <=> ADP + UDP (R00158, EC 2.7.4.22). Catalysed by uridylate kinase: Q7M_580.
Step 2: UDP <=> UTP. ATP + UDP <=> ADP + UTP (R00156, EC 2.7.4.6). Catalysed by nucleoside-diphosphate kinase: Q7M_470.
Step 3: UTP => CTP. ATP + UTP + Ammonia <=> ADP + Orthophosphate + CTP (R00571, EC 6.3.4.2). Catalysed by CTP synthase: Q7M_584. Alternatively: ATP + UTP + L-Glutamine + H2O <=> ADP + Orthophosphate + CTP + L-Glutamate (R00573, EC 6.3.4.2). Catalysed by CTP synthase: Q7M_584.
Step 4: CTP <=> CDP. ATP + CDP <=> ADP + CTP (R00570, EC 2.7.4.6). Catalysed by nucleoside-diphosphate kinase: Q7M_470.

## Reaction sequence 2
Step 1: ADP => dADP. dADP + Thioredoxin disulfide + H2O <=> Thioredoxin + ADP (R02017, EC 1.17.4.1). Catalysed by ribonucleoside-diphosphate reductase alpha chain: Q7M_1077; ribonucleoside-diphosphate reductase beta chain: Q7M_1076.
Step 2: dADP => dATP. ATP + dADP <=> ADP + dATP (R01137, EC 2.7.4.6). Catalysed by nucleoside-diphosphate kinase: Q7M_470.
Step 3: New starting compound: GDP => dGDP. dGDP + Thioredoxin disulfide + H2O <=> GDP + Thioredoxin (R02019, EC 1.17.4.1). Catalysed by ribonucleoside-diphosphate reductase alpha chain: Q7M_1077; ribonucleoside-diphosphate reductase beta chain: Q7M_1076.
Step 4: dGDP => dGTP. ATP + dGDP <=> ADP + dGTP (R01857, EC 2.7.4.6). Catalysed by nucleoside-diphosphate kinase: Q7M_470.
Step 5: New starting compound: CDP => dCDP. dCDP + Thioredoxin disulfide + H2O <=> Thioredoxin + CDP (R02024, EC 1.17.4.1). Catalysed by ribonucleoside-diphosphate reductase alpha chain: Q7M_1077; ribonucleoside-diphosphate reductase beta chain: Q7M_1076.
Step 6: dCDP <=> dCTP. ATP + dCDP <=> ADP + dCTP (R02326, EC 2.7.4.6). Catalysed by nucleoside-diphosphate kinase: Q7M_470.
Step 7: New starting compound: UDP => dUDP. dUDP + Thioredoxin disulfide + H2O <=> Thioredoxin + UDP (R02018, EC 1.17.4.1). Catalysed by ribonucleoside-diphosphate reductase alpha chain: Q7M_1077; ribonucleoside-diphosphate reductase beta chain: Q7M_1076.
Step 8: dUDP <=> dUTP. ATP + dUDP <=> ADP + dUTP (R02331, EC 2.7.4.6). Catalysed by nucleoside-diphosphate kinase: Q7M_470.

## Reaction sequence 3 (genes listed for only part of it)
Step 1: UDP => dUDP. Reaction R02018 (Q7M_1077, Q7M_1076), as in step 7 of reaction sequence 2.
Step 2: dUDP <=> dUTP. Reaction R02331 (Q7M_470), as in step 8 of reaction sequence 2.
Step 3: dUTP => dUMP. Reaction R02100. No gene is listed for this step.
Step 4: dUMP => dTMP. Reaction R02101 or R06613. No gene is listed for this step.
Step 5: dTMP => dTDP. ATP + dTMP <=> ADP + dTDP (R02094, EC 2.7.4.9). Catalysed by dTMP kinase: Q7M_806.
Step 6: dTDP <=> dTTP. ATP + dTDP <=> ADP + dTTP (R02093, EC 2.7.4.6). Catalysed by nucleoside-diphosphate kinase: Q7M_470.

## Further reactions
Uridine => UMP. ATP + Uridine <=> ADP + UMP (R00964, EC 2.7.1.48). Catalysed by uridine kinase: Q7M_21.
Uridine => UMP. UTP + Uridine <=> UDP + UMP (R00967). Catalysed by uridine kinase: Q7M_21.
Uridine => UMP. GTP + Uridine <=> GDP + UMP (R00968, EC 2.7.1.48). Catalysed by uridine kinase: Q7M_21.
Uridine => UMP. ITP + Uridine <=> IDP + UMP (R00970). Catalysed by uridine kinase: Q7M_21.
Uridine => UMP. dGTP + Uridine <=> dGDP + UMP (R01880). Catalysed by uridine kinase: Q7M_21.
Uridine => UMP. dTTP + Uridine <=> dTDP + UMP (R02097). Catalysed by uridine kinase: Q7M_21.
Uridine => UMP. dCTP + Uridine <=> dCDP + UMP (R02327). Catalysed by uridine kinase: Q7M_21.
Uridine => UMP. dUTP + Uridine <=> dUDP + UMP (R02332). Catalysed by uridine kinase: Q7M_21.
dUMP => dUDP. ATP + dUMP <=> ADP + dUDP (R02098, EC 2.7.4.9). Catalysed by dTMP kinase: Q7M_806.
Deoxyuridine => dUMP. ATP + Deoxyuridine <=> ADP + dUMP (R02099, EC 2.7.1.21). Catalysed by thymidine kinase: Q7M_804.
Thymidine => dTMP. ATP + Thymidine <=> ADP + dTMP (R01567, EC 2.7.1.21). Catalysed by thymidine kinase: Q7M_804.
dTTP => dTMP. dTTP + H2O <=> dTMP + Diphosphate (R11323, EC 3.6.1.-). Catalysed by nucleoside triphosphate pyrophosphatase: Q7M_130.
UTP => UMP. UTP + H2O <=> UMP + Diphosphate (R00662, EC 3.6.1.-). Catalysed by nucleoside triphosphate pyrophosphatase: Q7M_130.
CTP => CMP. CTP + H2O <=> CMP + Diphosphate (R00515, EC 3.6.1.-). Catalysed by nucleoside triphosphate pyrophosphatase: Q7M_130.
Cytidine => CMP. ATP + Cytidine <=> ADP + CMP (R00513, EC 2.7.1.48). Catalysed by uridine kinase: Q7M_21.
Cytidine => CMP. UTP + Cytidine <=> UDP + CMP (R00516). Catalysed by uridine kinase: Q7M_21.
2'-Deoxy-5-hydroxymethylcytidine-5'-diphosphate => 2'-Deoxy-5-hydroxymethylcytidine-5'-triphosphate. 2'-Deoxy-5-hydroxymethylcytidine-5'-diphosphate + ATP <=> 2'-Deoxy-5-hydroxymethylcytidine-5'-triphosphate + ADP (R00139, EC 2.7.4.6). Catalysed by nucleoside-diphosphate kinase: Q7M_470.
Deoxycytidine => Deoxyuridine. Deoxycytidine + H2O <=> Deoxyuridine + Ammonia (R02485, EC 3.5.4.5). Catalysed by cytidine deaminase: Q7M_626.
Cytidine => CMP. GTP + Cytidine <=> GDP + CMP (R00517, EC 2.7.1.48). Catalysed by uridine kinase: Q7M_21.
Cytidine => CMP. dATP + Cytidine <=> dADP + CMP (R01548). Catalysed by uridine kinase: Q7M_21.
Cytidine => Uridine. Cytidine + H2O <=> Uridine + Ammonia (R01878, EC 3.5.4.5). Catalysed by cytidine deaminase: Q7M_626.
Cytidine => CMP. dGTP + Cytidine <=> dGDP + CMP (R02091). Catalysed by uridine kinase: Q7M_21.
Cytidine => CMP. dCTP + Cytidine <=> dCDP + CMP (R02371). Catalysed by uridine kinase: Q7M_21.
Cytidine => CMP. dUTP + Cytidine <=> dUDP + CMP (R02372). Catalysed by uridine kinase: Q7M_21.
2',3'-Cyclic UMP => 3'-UMP. 2',3'-Cyclic UMP + H2O <=> 3'-UMP (R03538, EC 3.1.4.16). Catalysed by 2',3'-cyclic-nucleotide 2'-phosphodiesterase: Q7M_512.
2',3'-Cyclic CMP => 3'-CMP. 2',3'-Cyclic CMP + H2O <=> 3'-CMP (R03929, EC 3.1.4.16). Catalysed by 2',3'-cyclic-nucleotide 2'-phosphodiesterase: Q7M_512.

The pathway described above: Pyrimidine metabolism - Borrelia crocidurae
KEGG pathway bcw00240
Class: Metabolism > Nucleotide metabolism

## Modules complete in this genome
Pyrimidine ribonucleotide biosynthesis, UMP => UDP/UTP,CDP/CTP (M00052)
Deoxyribonucleotide biosynthesis, ADP/GDP/CDP/UDP => dATP/dGTP/dCTP/dUTP (M00053)
